Organism: Glycine max. Proteins placed by automatic annotation (unreviewed entries).

Sub-pathway: myo-inositol from D-glucose 6-phosphate
Step 1 of 2: inositol-3-phosphate synthase (EC 5.5.1.4). Genes: MIPS1 (A1Z0H8), C8CS16, LOC100800820 (I1K4L3), MIPS4 (I1KT48), LOC106797152 (I1MYT9), MIPS (Q94C02)
  D-glucose 6-phosphate = 1D-myo-inositol 3-phosphate [RHEA:10716]
Step 2 of 2: inositol-phosphate phosphatase (EC 3.1.3.25). Genes: C6TE11, C6TGW7, C6TMG0, LOC100796770 (I1KDC3), LOC100790820 (I1KNJ4), LOC100799849 (I1L008), LOC100817591 (I1MFP3)
  a myo-inositol phosphate + H2O = myo-inositol + phosphate [RHEA:24056]

Not placed at a step:
Other members. Genes: MIPS (A0A2K7IFE1)

Pathway: myo-inositol biosynthesis (polyol metabolism) in Glycine max.
